Complex: Predicted complex CLEC16A-GK5-SLC18A2-SLC25A52 and others
Organism: Homo sapiens
Complex Portal accession: CPX-25186

Components:
1. SLC18A2 (Synaptic vesicular amine transporter, UniProt Q05940)
2. CLEC16A (Protein CLEC16A, UniProt Q2KHT3)
3. SLC25A52 (Mitochondrial nicotinamide adenine dinucleotide transporter SLC25A52, UniProt Q3SY17)
4. GK5 (Glycerol kinase 5, UniProt Q6ZS86)
5. STOML1 (Stomatin-like protein 1, UniProt Q9UBI4)

hu.MAP: huMAP3_06515.1
Evidence: machine learning method evidence used in automatic assertion (ECO:0008004)